Protoheme biosynthesis in Bordetella trematum

Class: Porphyrin-containing compound metabolism. Proteins placed by automatic annotation (unreviewed entries).

Sub-pathway: protoheme from protoporphyrin-IX
Step 1 of 1: protoporphyrin ferrochelatase (EC 4.98.1.1); coproporphyrin ferrochelatase (EC 4.99.1.9). Genes: hemH (SAMEA3906487_00251, A0A157S7L0)
  heme b + 2 H(+) = protoporphyrin IX + Fe(2+) [RHEA:22584]
  Fe-coproporphyrin III + 2 H(+) = coproporphyrin III + Fe(2+) [RHEA:49572]

Not placed at a step:
Other members. Genes: hemY (SAMEA3906487_03978, A0A157SUC8)
